Pathway: DNA replication - Thermincola carboxydiphila
KEGG pathway tjr03030
Organism: Thermincola carboxydiphila (Prokaryotes > Bacteria > Clostridia > Thermincola)
Projected from a reference pathway through KEGG orthologs, so not all of it need apply to this organism.
Class: Genetic Information Processing > Replication and repair

[Genes]
- TherJR_2331: DNA polymerase III, alpha subunit [K02337; EC 2.7.7.7]
- TherJR_1371: DNA polymerase III, alpha subunit [K03763; EC 2.7.7.7]
- TherJR_0068: DNA polymerase III, subunits gamma and tau [K02343; EC 2.7.7.7]
- TherJR_0087: DNA polymerase III, delta prime subunit [K02341; EC 2.7.7.7]
- TherJR_2462: DNA polymerase III, delta subunit [K02340; EC 2.7.7.7]
- TherJR_0002: DNA polymerase III, beta subunit [K02338; EC 2.7.7.7]
- TherJR_2972: replicative DNA helicase [K02314; EC 5.6.2.3]
- TherJR_2303: DNA primase [K02316; EC 2.7.7.101]
- TherJR_2978: single-strand binding protein [K03111]
- TherJR_1738: Ribonuclease H [K03469; EC 3.1.26.4]
- TherJR_2295: Cupin 2 conserved barrel domain protein [K03469; EC 3.1.26.4]
- TherJR_2040: Ribonuclease H [K03470; EC 3.1.26.4]
- TherJR_0963: DNA polymerase I [K02335; EC 2.7.7.7]
- TherJR_0850: DNA ligase, NAD-dependent [K01972; EC 6.5.1.2]
